Glycerophospholipid metabolism - Borreliella spielmanii
KEGG pathway bspi00564
Organism: Borreliella spielmanii (Prokaryotes > Bacteria > Spirochaetota > Borreliella)
Derived from the reference map by orthology, which does not show that the pathway is active here.
Class: Metabolism > Lipid metabolism

## Reactions
  Phosphatidate => CDP-diacylglycerol. CTP + Phosphatidate <=> Diphosphate + CDP-diacylglycerol (R01799, EC 2.7.7.41). Catalysed by phosphatidate cytidylyltransferase: QIA25_01195.
  sn-Glycerol 3-phosphate <=> Glycerone phosphate. sn-Glycerol 3-phosphate + NAD+ <=> Glycerone phosphate + NADH + H+ (R00842, EC 1.1.1.94). Catalysed by glycerol-3-phosphate dehydrogenase (NAD(P)+): QIA25_02400.
  1-Acyl-sn-glycerol 3-phosphate => Phosphatidate. Phosphatidate + CoA <=> 1-Acyl-sn-glycerol 3-phosphate + Acyl-CoA (R02241, EC 2.3.1.51). Catalysed by 1-acyl-sn-glycerol-3-phosphate acyltransferase: QIA25_00795.
  sn-Glycerol 3-phosphate <=> Glycerone phosphate. sn-Glycerol 3-phosphate + NADP+ <=> Glycerone phosphate + NADPH + H+ (R00844, EC 1.1.1.94). Catalysed by glycerol-3-phosphate dehydrogenase (NAD(P)+): QIA25_02400.
  sn-Glycerol 3-phosphate <=> Glycerone phosphate. sn-Glycerol 3-phosphate + FAD <=> Glycerone phosphate + FADH2 (R00848, EC 1.1.5.3). Catalysed by glycerol-3-phosphate dehydrogenase: QIA25_01800.
  sn-Glycerol 3-phosphate => 1-Acyl-sn-glycerol 3-phosphate. sn-Glycerol 3-phosphate + Acyl-CoA <=> 1-Acyl-sn-glycerol 3-phosphate + CoA (R00851, EC 2.3.1.15). Catalysed by glycerol-3-phosphate O-acyltransferase: QIA25_02210.
  CDP-diacylglycerol => Phosphatidylglycerophosphate. CDP-diacylglycerol + sn-Glycerol 3-phosphate <=> CMP + Phosphatidylglycerophosphate (R01801, EC 2.7.8.5). Catalysed by CDP-diacylglycerol---glycerol-3-phosphate 3-phosphatidyltransferase: pgsA (QIA25_04240).
  CDP-diacylglycerol => Phosphatidylcholine. CDP-diacylglycerol + Choline <=> CMP + Phosphatidylcholine (R05794, EC 2.7.8.24). Catalysed by phosphatidylcholine synthase: pcsA (QIA25_01830).
